Protein lipoylation via endogenous pathway in Actinomarinicola tropica

Class: Protein modification. Proteins placed by automatic annotation (unreviewed entries).

Sub-pathway: protein N(6)-(lipoyl)lysine from octanoyl-[acyl-carrier-protein]
Step 2 of 2: lipoyl synthase (EC 2.8.1.8); lipoyl(octanoyl) transferase (EC 2.3.1.181). Genes: lipA (GH723_12615, A0A5Q2RJ91)
  [[Fe-S] cluster scaffold protein carrying a second [4Fe-4S](2+) cluster] + N(6)-octanoyl-L-lysyl-[protein] + 2 oxidized [2Fe-2S]-[ferredoxin] + 2 S-adenosyl-L-methionine + 4 H(+) = [[Fe-S] cluster scaffold protein] + N(6)-[(R)-dihydrolipoyl]-L-lysyl-[protein] + 4 Fe(3+) + 2 hydrogen sulfide + 2 5'-deoxyadenosine + 2 L-methionine + 2 reduced [2Fe-2S]-[ferredoxin] [RHEA:16585]
  octanoyl-[ACP] + L-lysyl-[protein] = N(6)-octanoyl-L-lysyl-[protein] + holo-[ACP] + H(+) [RHEA:17665]
